Gut microbiome atlas model msp_0536: Glycerolipid metabolism
Organism: unclassified Clostridiales 5 (metagenomic species pangenome msp_0536)
13 reactions.
The model file names no subsystems; reactions are grouped by the subsystem or pathway that their identifiers have in BiGG, VMH, KEGG or MetaCyc, so a group may be only a fragment of its pathway.

1. ATP:glycerone phosphotransferase (rxn00744), EC 2.7.1.29
   ATP + Glycerone → ADP + Glycerone-phosphate  (cytosol)

2. Glycerol:NAD+ oxidoreductase (rxn00763), EC 1.1.1.1, 1.1.1.2, 1.1.1.21, 1.1.1.72
   NADH + H+ + D-Glyceraldehyde → NAD + Glycerol  (cytosol)

3. ATP:glycerol 3-phosphotransferase (rxn00615), EC 2.7.1.30
   ATP + Glycerol → ADP + Glycerol-3-phosphate  (cytosol)

4. acyl-CoA:sn-glycerol-3-phosphate 1-O-acyltransferase (rxn05901), EC 2.3.1.15
   Glycerol-3-phosphate + Acyl-CoA → CoA + 1-Acyl-sn-glycerol 3-phosphate  (cytosol)

5. 1-acylglycerol-3-phosphate O-acyltransferase (rxn06140), EC 2.3.1.51
   1-Acyl-sn-glycerol 3-phosphate + Acyl-CoA → CoA + 1,2-diacyl-sn-glycerol 3-phosphate  (cytosol)

6. Glycerol:NADP+ oxidoreductase (rxn00765), EC 1.1.1.1, 1.1.1.2, 1.1.1.21, 1.1.1.72
   NADPH + H+ + D-Glyceraldehyde → NADP + Glycerol  (cytosol)

7. D-Glyceraldehyde:NAD+ oxidoreductase (rxn01286), EC 1.2.1.3
   H2O + NAD + D-Glyceraldehyde → NADH + 2 H+ + Glycerate  (cytosol)

8. propane-1,3-diol:NAD+ 1-oxidoreductase (rxn02235), EC 1.1.1.202
   NADH + H+ + 3-Hydroxypropanal → NAD + 1,3-Propanediol  (cytosol)

9. ATP:1,2-diacylglycerol 3-phosphotransferase (rxn06139), EC 2.7.1.107
   ATP + 1,2-Diacyl-sn-glycerol → ADP + 1,2-diacyl-sn-glycerol 3-phosphate  (cytosol)

10. 1,2-Diacyl-sn-glycerol acylhydrolase (rxn06217), EC 3.1.1.3, 3.1.1.79
   H2O + 1,2-Diacyl-sn-glycerol → Carboxylic acid + H+ + Glyceride  (cytosol)

11. Glycerol-ester acylhydrolase (rxn00983), EC 3.1.1.23, 3.1.1.79
   H2O + Glyceride → Carboxylic acid + H+ + Glycerol  (cytosol)

12. UDPglucose:1,2-diacylglycerol 3-D-glucosyltransferase (rxn06219), EC 2.4.1.157
   UDP-glucose + 1,2-Diacyl-sn-glycerol ⇌ UDP + Glcbeta1->3acyl2Gro  (cytosol)

13. Diglucosyl diacylglycerol synthase (rxn06671), EC 2.4.1.-
   UDP-glucose + Glcbeta1->3acyl2Gro ⇌ UDP + Diglucosyl-diacylglycerol  (cytosol)